Pathway: Efferocytosis - Daphnia magna (water flea)
KEGG pathway dmk04148
Organism: Daphnia magna (water flea) (Eukaryotes > Animals > other Arthropods > Crustaceans)
Genes are placed on KEGG's reference pathway by orthology. The organism may not use every step.
Class: Cellular Processes > Transport and catabolism

Interactions and regulation (reference wiring, genes placed by orthology)
Key: -> activation, -| inhibition, => induced expression, =| repressed expression, --- binding, -+- dissociation, ..> indirect effect, -/- lost interaction, ... state change.
116936557 [CASP3] -> 116922800 [XKR4_6_7]/116929235 [XKR4_6_7]/116930363 [XKR4_6_7]
116936557 [CASP3] -| ATP8A group (ATP8A, 116932020 [ATP11], 116932021 [ATP11], 116932022 [ATP11])
116922800 [XKR4_6_7]/116929235 [XKR4_6_7]/116930363 [XKR4_6_7] ... Phosphatidylserine
Phosphatidylserine --- 116924608 [MFGE8]
ATP8A group --- CDC50
ATP8A group ... Phosphatidylserine
116919124 [ANO7] ... Phosphatidylserine
116922181 [CALR] --- 116920847 [LRP1]/123471601 [LRP1]
116920847 [LRP1]/123471601 [LRP1] --- 116935306 [GULP1]/123466713 [GULP1]
116935306 [GULP1]/123466713 [GULP1] -> Mtl group (Mtl, 116918968 [RAC1], 116923519 [RAC1], 116923527 [RAC1], 116924503 [RAC1], 123472507 [RAC1], 123472509 [RAC1])
Mtl group -> 116929944 [ABCA1]/116929945 [ABCA1]
116925157 [ITGB3] --- Fak
drpr --- 116935306 [GULP1]/123466713 [GULP1]
hop/116918535 [JAK2] phosphorylates rl
rl -> 116926529 [CEBPB]/116927451 [CEBPB]
Dsor1 phosphorylates rl
rl => 116931895 [PTGS2]; 116917855 [ATP2A]/123466398 [ATP2A] (indirect effect)
116931895 [PTGS2] -> Prostaglandin E2 (indirect effect)
Prostaglandin E2 -> 116919084 [PTGER4]
116919084 [PTGER4] -> CrebB (indirect effect)
116917855 [ATP2A]/123466398 [ATP2A] -| CaMKII (indirect effect)
CaMKII phosphorylates 116919171 [P38]
116919171 [P38] phosphorylates MAPk-Ak2
Crk -> mbc (binding/association)
mbc -> Mtl group
Rab5 --- Vps8 group (Vps8, Vps16A, dor, car, 116928011 [VPS3], 116929948 [VPS11], 123468132 [VPS11])
S-Adenosyl-L-methionine -> 116923817 [DNMT3]
116923817 [DNMT3] -| 116922165 [DUSP2S]/116922848 [DUSP2S] (indirect effect)
116922165 [DUSP2S]/116922848 [DUSP2S] -| rl
NAD+ -> Sirt1
Sirt1 -> exd
Vps16A group (Vps16A, dor, car, lt, 116929948 [VPS11], 123468132 [VPS11], 116916014 [VPS39]) --- Rab7

Genes
116936557: caspase-8 [K02187; EC 3.4.22.56]
116919294: caspase-1 [K04397; EC 3.4.22.60]
116919296: caspase-1 isoform X1 [K04397; EC 3.4.22.60]
116931192: caspase-1 isoform X1 [K04397; EC 3.4.22.60]
116916703: sphingosine kinase 2 [K04718; EC 2.7.1.91]
iPLA2-VIA (116925314): 85/88 kDa calcium-independent phospholipase A2 [K16343; EC 3.1.1.4]
116929944: LOW QUALITY PROTEIN: phospholipid-transporting ATPase ABCA7 [K05641]
116929945: LOW QUALITY PROTEIN: phospholipid-transporting ATPase ABCA1 [K05641]
116925958: LOW QUALITY PROTEIN: ADAM 17-like protease [K06059; EC 3.4.24.86]
123470055: LOW QUALITY PROTEIN: ADAM 17-like protease [K06059; EC 3.4.24.86]
kuz (116916909): disintegrin and metalloproteinase domain-containing protein 10 [K06704; EC 3.4.24.81]
116932428: disintegrin and metalloproteinase domain-containing protein 10 isoform X1 [K06704; EC 3.4.24.81]
116926231: hypoxia-inducible factor 1-alpha isoform X1 [K08268]
tgo (116919161): aryl hydrocarbon receptor nuclear translocator homolog isoform X1 [K09097]
116918535: uncharacterized protein LOC116918535 [K04447; EC 2.7.10.2]
hop (116930945): tyrosine-protein kinase hopscotch [K04447; EC 2.7.10.2]
rl (116919859): mitogen-activated protein kinase 1 [K04371; EC 2.7.11.24]
116926529: CCAAT/enhancer-binding protein [K10048]
116927451: CCAAT/enhancer-binding protein alpha isoform X1 [K10048]
116924608: neuropilin-2 isoform X1 [K17253]
Dsor1 (116936587): dual specificity mitogen-activated protein kinase kinase 1 isoform X1 [K04368; EC 2.7.12.2]
116931895: prostaglandin G/H synthase 2 [K11987; EC 1.14.99.1]
116919084: prostaglandin E2 receptor EP3 subtype [K04261]
116923817: DNA (cytosine-5)-methyltransferase 3B isoform X5 [K17398; EC 2.1.1.37]
CrebB (116916941): cyclic AMP-dependent transcription factor ATF-1 isoform X1 [K05870]
116917855: LOW QUALITY PROTEIN: calcium-transporting ATPase sarcoplasmic/endoplasmic reticulum type [K05853; EC 7.2.2.10]
123466398: LOW QUALITY PROTEIN: calcium-transporting ATPase sarcoplasmic/endoplasmic reticulum type-like [K05853; EC 7.2.2.10]
CaMKII (116932751): calcium/calmodulin-dependent protein kinase type II alpha chain isoform X1 [K04515; EC 2.7.11.17]
116919171: mitogen-activated protein kinase p38b isoform X1 [K04441; EC 2.7.11.24]
MAPk-Ak2 (116924800): MAP kinase-activated protein kinase 2 [K04443; EC 2.7.11.1]
116922165: serine-rich adhesin for platelets isoform X1 [K04459; EC 3.1.3.16, 3.1.3.48]
116922848: dual specificity protein phosphatase 9 [K04459; EC 3.1.3.16, 3.1.3.48]
116919124: anoctamin-7 isoform X1 [K19501]
116922800: uncharacterized protein LOC116922800 isoform X1 [K26811]
116929235: XK-related protein 7 isoform X1 [K26811]
116930363: XK-related protein 4 [K26811]
ATP8A (116936465): probable phospholipid-transporting ATPase IA isoform X1 [K14802; EC 7.6.2.1]
116932020: phospholipid-transporting ATPase IF-like isoform X1 [K26934; EC 7.6.2.1]
116932021: phospholipid-transporting ATPase IF-like isoform X1 [K26934; EC 7.6.2.1]
116932022: phospholipid-transporting ATPase IF [K26934; EC 7.6.2.1]
CDC50 (116916895): cell cycle control protein 50A [K26935]
116925157: integrin beta-PS isoform X1 [K06493]
Fak (116919188): focal adhesion kinase 1-like [K05725; EC 2.7.10.2]
Crk (116921290): adapter molecule Crk-like [K04438]
mbc (116931664): dedicator of cytokinesis protein 1 isoform X1 [K13708]
116918968: ras-related C3 botulinum toxin substrate 1 [K04392]
116923519: ras-like GTP-binding protein RhoL [K04392]
116923527: ras-like GTP-binding protein RhoL [K04392]
116924503: ras-like GTP-binding protein RhoL isoform X1 [K04392]
Mtl (116927387): ras-related C3 botulinum toxin substrate 1 [K04392]
123472507: ras-like GTP-binding protein RhoL [K04392]
123472509: ras-like GTP-binding protein RhoL [K04392]
116922181: calreticulin [K08057]
116920847: prolow-density lipoprotein receptor-related protein 1 [K04550]
123471601: LOW QUALITY PROTEIN: prolow-density lipoprotein receptor-related protein 1-like [K04550]
drpr (116932429): protein draper isoform X1 [K24068]
116935306: PTB domain-containing engulfment adapter protein 1 [K23285]
123466713: LOW QUALITY PROTEIN: PTB domain-containing engulfment adapter protein 1-like [K23285]
Rab5 (116920341): ras-related protein Rab-5C [K07888]
116928011: transforming growth factor-beta receptor-associated protein 1 isoform X1 [K20177]
Vps8 (116916317): vacuolar protein sorting-associated protein 8 homolog [K20178]
116929948: vacuolar protein sorting-associated protein 11 homolog isoform X1 [K20179]
123468132: vacuolar protein sorting-associated protein 11 homolog isoform X1 [K20179]
Vps16A (116930189): vacuolar protein sorting-associated protein 16 homolog isoform X1 [K20180]
dor (116917164): vacuolar protein sorting-associated protein 18 homolog [K20181]
car (116916594): vacuolar protein sorting-associated protein 33A [K20182]
Rab14 (116915673): ras-related protein Rab-14 [K07881]
116916014: vam6/Vps39-like protein [K20183]
lt (116930848): vacuolar protein sorting-associated protein 41 homolog isoform X1 [K20184]
Rab7 (116916455): ras-related protein Rab-7a [K07897; EC 3.6.5.2]
arg (116915910): arginase, hepatic [K01476; EC 3.5.3.1]
116919235: ornithine decarboxylase [K01581; EC 4.1.1.17]
whd (116922132): carnitine O-palmitoyltransferase 1, liver isoform isoform X1 [K08765; EC 2.3.1.21]
RFeSP (116917550): cytochrome b-c1 complex subunit Rieske, mitochondrial [K00411; EC 7.1.1.8]
Sirt1 (116929602): NAD-dependent protein deacetylase sirtuin-1 [K11411; EC 2.3.1.286]
exd (116927944): homeobox protein extradenticle isoform X1 [K09355]
116917271: gastric triacylglycerol lipase isoform X1 [K01052; EC 3.1.1.13]
116917773: lipase member N [K01052; EC 3.1.1.13]
116923402: lipase 3 [K01052; EC 3.1.1.13]
116927208: lipase 3 [K01052; EC 3.1.1.13]
116927421: gastric triacylglycerol lipase [K01052; EC 3.1.1.13]
116930028: lipase 3 [K01052; EC 3.1.1.13]
116930029: lipase 3 [K01052; EC 3.1.1.13]
116935347: lipase member N isoform X1 [K01052; EC 3.1.1.13]
123466510: lipase 1-like [K01052; EC 3.1.1.13]
116925143: phospholipase A2 group XV [K06129; EC 3.1.1.5]
Glut1 (116926989): uncharacterized protein LOC116926989 isoform X1 [K07299]
116930866: solute carrier family 2, facilitated glucose transporter member 1 isoform X1 [K07299]
116918030: LOW QUALITY PROTEIN: tyrosine-protein phosphatase non-receptor type 11 [K07293; EC 3.1.3.48]
123470215: LOW QUALITY PROTEIN: tyrosine-protein phosphatase non-receptor type 11-like [K07293; EC 3.1.3.48]
